Unwinding of DNA

Organism: Caenorhabditis elegans
Source: Reactome R-CEL-176974

Inferred computationally, by protein orthology, from the curated human pathway; names of forms and residue numbers follow that pathway's proteins.

Part of: DNA strand elongation

PMID: 10834843, 15707891

Steps:

(1) Formation of GINS complex
psf-1 + psf-3 + psf-2 + sld-5 → GINS complex
Location: nucleoplasm
Where:
  GINS complex = complex of psf-1, psf-3, psf-2, sld-5
PMID: 17417653

Members (4): psf-1, psf-2, psf-3, sld-5